UMP biosynthesis via salvage pathway in Thermoflavimicrobium daqui

Class: Pyrimidine metabolism. Proteins placed by automatic annotation (unreviewed entries).

Sub-pathway: UMP from uracil
Step 1 of 1: uracil phosphoribosyltransferase (EC 2.4.2.9). Genes: upp (DL897_11540, A0A364K3B4)
  UMP + diphosphate = 5-phospho-alpha-D-ribose 1-diphosphate + uracil [RHEA:13017]
